Aromatic Compound degradation in Chelatococcus sambhunathii DSM 18167
Subsystem of EMBL GEMs Chelatococcus sambhunathii DSM 18167, a genome-scale metabolic model of Chelatococcus sambhunathii DSM 18167. It holds 4 reactions and 2 genes.
The model file names no subsystems; reactions are grouped by the subsystem or pathway that their identifiers have in BiGG, VMH, KEGG or MetaCyc, so a group may be only a fragment of its pathway.

1. Benzoylsuccinyl-CoA thiolase
   CoA + 4 H+ + O-Succinylbenzoyl-CoA <-> Succinyl-CoA + Benzoyl-CoA  (cytosol)

2. Succinyl:benzoate CoA transferase
   4 H+ + Succinyl-CoA + Benzoate <-> Succinate + Benzoyl-CoA  (cytosol)
   Genes: WP_055460356.1

3. Succinyl:4-hydroxybenzoate CoA transferase
   4-Hydroxybenzoate + Succinyl-CoA <-> Succinate + 4 hydroxybenoyl CoA  (cytosol)
   Genes: WP_055460356.1

4. VNDH 2, EC 1.2.1.64
   H2O + NAD+ + 4-Hydroxybenzaldehyde -> 4-Hydroxybenzoate + 2 H+ + NADH  (cytosol)
   Genes: WP_055458926.1